Complex: Predicted complex ARIH2-ASB1-ASB13-ASB3 and others
Organism: Homo sapiens
Complex Portal accession: CPX-14619

Components:
- SOCS2 (Suppressor of cytokine signaling 2, UniProt O14508)
- SOCS7 (Suppressor of cytokine signaling 7, UniProt O14512)
- SOCS6 (Suppressor of cytokine signaling 6, UniProt O14544)
- SOCS5 (Suppressor of cytokine signaling 5, UniProt O75159)
- ARIH2 (E3 ubiquitin-protein ligase ARIH2, UniProt O95376)
- RAB40AL (Ras-related protein Rab-40A-like, UniProt P0C0E4)
- RAB40B (Ras-related protein Rab-40B, UniProt Q12829)
- LRRC41 (Leucine-rich repeat-containing protein 41, UniProt Q15345)
- NEDD8 (Ubiquitin-like protein NEDD8, UniProt Q15843)
- LRRC28 (Leucine-rich repeat-containing protein 28, UniProt Q86X40)
- SOCS4 (Suppressor of cytokine signaling 4, UniProt Q8WXH5)
- RAB40A (Ras-related protein Rab-40A, UniProt Q8WXH6)
- ASB13 (Ankyrin repeat and SOCS box protein 13, UniProt Q8WXK3)
- CUL5 (Cullin-5, UniProt Q93034)
- ASB9 (Ankyrin repeat and SOCS box protein 9, UniProt Q96DX5)
- PCMTD1 (Protein-L-isoaspartate O-methyltransferase domain-containing protein 1, UniProt Q96MG8)
- RAB40C (Ras-related protein Rab-40C, UniProt Q96S21)
- SPSB2 (SPRY domain-containing SOCS box protein 2, UniProt Q99619)
- TULP4 (Tubby-related protein 4, UniProt Q9NRJ4)
- CISH (Cytokine-inducible SH2-containing protein, UniProt Q9NSE2)
- PCMTD2 (Protein-L-isoaspartate O-methyltransferase domain-containing protein 2, UniProt Q9NV79)
- WSB2 (WD repeat and SOCS box-containing protein 2, UniProt Q9NYS7)
- RNF7 (RING-box protein 2, UniProt Q9UBF6)
- ASB3 (Ankyrin repeat and SOCS box protein 3, UniProt Q9Y575)
- ASB1 (Ankyrin repeat and SOCS box protein 1, UniProt Q9Y576)
- WSB1 (WD repeat and SOCS box-containing protein 1, UniProt Q9Y6I7)

hu.MAP: huMAP3_04750.1
Evidence: machine learning method evidence used in automatic assertion (ECO:0008004)